One subsystem of EMBL GEMs Brachyspira alvinipulli ATCC 51933, a genome-scale metabolic model of Brachyspira alvinipulli ATCC 51933: 3 reactions and 3 genes.
The model file names no subsystems; reactions are grouped by the subsystem or pathway that their identifiers have in BiGG, VMH, KEGG or MetaCyc, so a group may be only a fragment of its pathway.

1. Galactose 1 phosphate uridylyltransferase, EC 2.7.7.64
   Alpha-D-Galactose 1-phosphate + H+ + UTP <=> Diphosphate + UDPgalactose  (cytosol)
   Genes: WP_028330101.1 or WP_028331153.1

2. Beta-glucuronidase (tryptophanyl)
   H2O + Tryptophanyl-beta-D-glucuronide => D-Glucuronate + H+ + L-Tryptophan  (cytosol)
   Genes: WP_028331100.1

3. Glucuronosyltransferase (tryptophanyl)
   L-Tryptophan + UDP-D-glucuronate <=> UDP + Tryptophanyl-beta-D-glucuronide  (cytosol)

Subsystem: Galactose metabolism